Cell wall biosynthesis in Lysinibacillus sphaericus OT4b49
Subsystem of AGORA2 Lysinibacillus sphaericus OT4b49, a genome-scale metabolic model of Lysinibacillus sphaericus OT4b49, version 2.01. It holds 47 reactions and 28 genes.
Reactions are grouped by the subsystem they have in other AGORA2 strains.

1. CDP-glycerol polyglycerophosphate glycerophosphotransferase
   N-Acetyl-beta-D-mannosaminyl-1,4-N-acetyl-D- glucosaminyldiphosphoundecaprenol + 45 CDPglycerol <-> 45 CMP + 45 proton + Prenol-45n teichoic acid  (cytoplasm)
   MetaNetX MNXR28650

2. D-alanine-polyphosphoribitol ligase
   45 D-alanine + 45 ATP + Prenol-45n teichoic acid -> 45 AMP + 45 Water + 45 Diphosphate + Prenol-45n teichoic acid-alanine substituted  (cytoplasm)
   Genes: Lysinibacillus_sphaericus_OT4b49__.RAST.CDS.3212 and Lysinibacillus_sphaericus_OT4b49__.RAST.CDS.3213 and (Lysinibacillus_sphaericus_OT4b49__.RAST.CDS.2038 or Lysinibacillus_sphaericus_OT4b49__.RAST.CDS.3210) and Lysinibacillus_sphaericus_OT4b49__.RAST.CDS.3211
   MetaNetX MNXR28649

3. Teichoic acid D-alanine substituted export
   Peptidoglycan polymer (n-1 subunits) + Prenol-45n teichoic acid-alanine substituted <-> glycerol teichoic acid (n=45), linked, D-ala substituted + Undecaprenyl phosphate  (cytoplasm)
   MetaNetX MNXR28654

4. UDP-N-acetylglucosamine:undecaprenylphosphate N-acetylglucosamine -1-phosphate transferase, EC 2.7.8.33
   UDP-N-acetyl-alpha-D-glucosamine(2-) + Undecaprenyl phosphate -> UMP + Undecaprenyl diphospho N-acetyl-glucosamine  (cytoplasm)
   Genes: Lysinibacillus_sphaericus_OT4b49__.RAST.CDS.15
   MetaNetX MNXR81467

5. Minor teichoic acid synthesis (n=30)
   Water + 30 UDP-N-acetyl-D-galactosamine(2-) + 30 UDPglucose <-> minor teichoic acid (acetylgalactosamine glucose phosphate, n=30) + 30 UDP + 30 UMP  (cytoplasm)
   MetaNetX MNXR84311

6. phospho-N-acetylmuramoyl-pentapeptide-transferase (gamma-glutamate), EC 2.7.8.13
   UDP-N-acetylmuramoyl-L-alanyl-gamma-D-glutamyl-L-lysyl-D-alanyl-D-alanine + Undecaprenyl phosphate -> Undecaprenyl-diphospho-N-acetylmuramoyl-L-alanyl-gamma-D-glutamyl-L-lysyl-D-alanyl-D-alanine + UMP  (cytoplasm)
   Genes: Lysinibacillus_sphaericus_OT4b49__.RAST.CDS.300
   MetaNetX MNXR55822

7. UDP-N-acetylglucosamine-N-acetylmuramyl-(pentapeptide)pyrophosphoryl-undecaprenol N-acetylglucosamine transferase, EC 2.4.1.227
   Undecaprenyl-diphospho-N-acetylmuramoyl-L-alanyl-gamma-D-glutamyl-L-lysyl-D-alanyl-D-alanine + UDP-N-acetyl-alpha-D-glucosamine(2-) -> proton + Undecaprenyl-diphospho-N-acetylmuramoyl-(N-acetylglucosamine)-L-alanyl-gamma-D-glutamyl-L-lysyl-D-alanyl-D-alanine + UDP  (cytoplasm)
   Genes: Lysinibacillus_sphaericus_OT4b49__.RAST.CDS.1623
   MetaNetX MNXR55984

8. glutamine synthetase (uaaGgla), EC 6.3.1.2
   ATP + Ammonium + Undecaprenyl-diphospho-N-acetylmuramoyl-(N-acetylglucosamine)-L-alanyl-gamma-D-glutamyl-L-lysyl-D-alanyl-D-alanine -> ADP + proton + hydrogenphosphate + Undecaprenyl-diphospho-N-acetylmuramoyl-(N-acetylglucosamine)-L-alanyl-D-isoglutaminyl-L-lysyl-D-alanyl-D-alanine  (cytoplasm)
   Genes: Lysinibacillus_sphaericus_OT4b49__.RAST.CDS.593 or Lysinibacillus_sphaericus_OT4b49__.RAST.CDS.531
   MetaNetX MNXR83020

9. phospho-N-acetylmuramoyl-pentapeptide-transferase (meso-2,6-diaminopimelate), EC 2.7.8.13
   Undecaprenyl phosphate + UDP-N-acetylmuramoyl-L-alanyl-D-glutamyl-meso-2,6-diaminopimeloyl-D-alanyl-D-alanine -> Undecaprenyl-diphospho-N-acetylmuramoyl-L-alanyl-D-glutamyl-meso-2,6-diaminopimeloyl-D-alanyl-D-alanine + UMP  (cytoplasm)
   Genes: Lysinibacillus_sphaericus_OT4b49__.RAST.CDS.300
   MetaNetX MNXR4101

10. UDP-N-acetylglucosamine-N-acetylmuramyl-(pentapeptide)pyrophosphoryl-undecaprenol N-acetylglucosamine transferase, EC 2.4.1.227
   UDP-N-acetyl-alpha-D-glucosamine(2-) + Undecaprenyl-diphospho-N-acetylmuramoyl-L-alanyl-D-glutamyl-meso-2,6-diaminopimeloyl-D-alanyl-D-alanine -> proton + Undecaprenyl-diphospho-N-acetylmuramoyl-(N-acetylglucosamine)-L-ala-D-glu-meso-2,6-diaminopimeloyl-D-ala-D-ala + UDP  (cytoplasm)
   Genes: Lysinibacillus_sphaericus_OT4b49__.RAST.CDS.1623
   MetaNetX MNXR55985

11. glutamine synthetase (uaagmda), EC 6.3.1.2
   ATP + Ammonium + Undecaprenyl-diphospho-N-acetylmuramoyl-(N-acetylglucosamine)-L-ala-D-glu-meso-2,6-diaminopimeloyl-D-ala-D-ala -> ADP + proton + hydrogenphosphate + Undecaprenyl-diphospho-N-acetylmuramoyl-(N-acetylglucosamine)-L-alanyl-D-glutaminyl-meso-2,6-diaminopimeloyl-D-alanyl-D-alanine  (cytoplasm)
   Genes: Lysinibacillus_sphaericus_OT4b49__.RAST.CDS.531 or Lysinibacillus_sphaericus_OT4b49__.RAST.CDS.593
   MetaNetX MNXR83021

12. Peptidoglycan subunit synthesis
   Peptidoglycan polymer (n-1 subunits) + proton + Undecaprenyl-diphospho-N-acetylmuramoyl-(N-acetylglucosamine)-L-ala-D-glu-meso-2,6-diaminopimeloyl-D-ala-D-ala -> Peptidoglycan polymer (n subunits) + Carbon dioxide + Undecaprenyl diphosphate  (cytoplasm)
   Genes: Lysinibacillus_sphaericus_OT4b49__.RAST.CDS.932 or Lysinibacillus_sphaericus_OT4b49__.RAST.CDS.3074 or Lysinibacillus_sphaericus_OT4b49__.RAST.CDS.2956 or Lysinibacillus_sphaericus_OT4b49__.RAST.CDS.4473
   MetaNetX MNXR67415

13. undecaprenyl-diphosphatase, EC 3.6.1.27
   Water + Undecaprenyl diphosphate -> proton + hydrogenphosphate + Undecaprenyl phosphate  (cytoplasm)
   Genes: Lysinibacillus_sphaericus_OT4b49__.RAST.CDS.4373 or Lysinibacillus_sphaericus_OT4b49__.RAST.CDS.2350
   MetaNetX MNXR55989

14. Teichoic acid glucose substituted export
   Peptidoglycan polymer (n-1 subunits) + Prenol-45n teichoic acid-glucose substituted <-> glycerol teichoic acid (n=45), linked, glucose substituted + Undecaprenyl phosphate  (cytoplasm)
   MetaNetX MNXR28653

15. Teichoic acid unsubstituted export
   Peptidoglycan polymer (n-1 subunits) + Prenol-45n teichoic acid <-> glycerol teichoic acid (n=45), linked, unsubstituted + Undecaprenyl phosphate  (cytoplasm)
   MetaNetX MNXR28652

16. Polyglycerol-phosphate alpha-glucosyltransferase
   Prenol-45n teichoic acid + 45 UDPglucose <-> 45 proton + Prenol-45n teichoic acid-glucose substituted + 45 UDP  (cytoplasm)
   MetaNetX MNXR80491

17. Ethanolamine ammonia-lyase, EC 4.3.1.7
   Ethanolamine -> Acetaldehyde + Ammonium  (cytoplasm)
   Genes: Lysinibacillus_sphaericus_OT4b49__.RAST.CDS.954 or Lysinibacillus_sphaericus_OT4b49__.RAST.CDS.955
   Rhea 15316; KEGG R00749; MetaNetX MNXR97968

18. glucosamine-1-phosphate N-acetyltransferase, EC 2.3.1.157
   Acetyl-CoA + D-Glucosamine 1-phosphate -> N-Acetyl-D-glucosamine 1-phosphate + Coenzyme A + proton  (cytoplasm)
   Genes: Lysinibacillus_sphaericus_OT4b49__.RAST.CDS.4120 and Lysinibacillus_sphaericus_OT4b49__.RAST.CDS.4120
   MetaNetX MNXR2417

19. glutamine synthetase (uaaAgld), EC 6.3.1.2
   ATP + Ammonium + Undecaprenyl-diphospho-N-acetylmuramoyl-(N-acetylglucosamine)-L-alanyl-D-glutamyl-L-lysyl-D-alanyl-D-alanine -> ADP + proton + hydrogenphosphate + Undecaprenyl-diphospho-N-acetylmuramoyl-(N-acetylglucosamine)-L-alanyl-D-glutaminyl-L-lysyl-D-alanyl-D-alanine  (cytoplasm)
   Genes: Lysinibacillus_sphaericus_OT4b49__.RAST.CDS.531 or Lysinibacillus_sphaericus_OT4b49__.RAST.CDS.593
   MetaNetX MNXR83019

20. Hexadecanoyl(palmitoyl)-glycerol-3-phosphate O-acyltransferase
   Glycerol 3-phosphate + fa6coa,Iso-C16:0 CoA Isohexadecanoyl-CoA <-> 1-hexadecanoyl-sn-glycerol 3-phosphate + Coenzyme A  (cytoplasm)
   Genes: Lysinibacillus_sphaericus_OT4b49__.RAST.CDS.380 and (Lysinibacillus_sphaericus_OT4b49__.RAST.CDS.1855 or Lysinibacillus_sphaericus_OT4b49__.RAST.CDS.4361)
   MetaNetX MNXR80496

21. phosphoglucosamine mutase, EC 5.4.2.10
   D-Glucosamine 1-phosphate <-> D-Glucosamine 6-phosphate  (cytoplasm)
   Genes: Lysinibacillus_sphaericus_OT4b49__.RAST.CDS.3840
   MetaNetX MNXR4183

22. Stearoyl-glycerol-3-phosphate O-acyltransferase
   Glycerol 3-phosphate + Stearoyl-CoA (n-C18:0CoA) -> 1-octadecanoyl-sn-glycerol 3-phosphate + Coenzyme A  (cytoplasm)
   Genes: (Lysinibacillus_sphaericus_OT4b49__.RAST.CDS.1855 or Lysinibacillus_sphaericus_OT4b49__.RAST.CDS.4361) and Lysinibacillus_sphaericus_OT4b49__.RAST.CDS.380
   MetaNetX MNXR92341

23. Tetradecanoyl-CoA(myristoyl)-glycerol-3-phosphate O-acyltransferase
   Glycerol 3-phosphate + Tetradecanoyl-CoA (n-C14:0CoA) <-> 1-tetradecanoyl-sn-glycerol 3-phosphate + Coenzyme A  (cytoplasm)
   Genes: Lysinibacillus_sphaericus_OT4b49__.RAST.CDS.380 and (Lysinibacillus_sphaericus_OT4b49__.RAST.CDS.4361 or Lysinibacillus_sphaericus_OT4b49__.RAST.CDS.1855)
   MetaNetX MNXR28660

24. Myristoyl-lipoteichoic acid synthesis n=24 unlinked D-alanine substituted
   24 D-alanine + 24 ATP + Myristoyllipoteichoic acid (n=24), linked, unsubstituted -> 24 AMP + 24 Water + Myristoyllipoteichoic acid (n=24), linked, D-alanine substituted + 24 Diphosphate  (cytoplasm)
   Genes: Lysinibacillus_sphaericus_OT4b49__.RAST.CDS.3213
   MetaNetX MNXR94336

25. Palmitoyl-lipoteichoic acid synthesis n=24 unlinked D-alanine substituted
   24 D-alanine + 24 ATP + Palmitoyllipoteichoic acid (n=24), linked, unsubstituted -> 24 AMP + 24 Water + Palmitoyllipoteichoic acid (n=24), linked, D-alanine substituted + 24 Diphosphate  (cytoplasm)
   Genes: Lysinibacillus_sphaericus_OT4b49__.RAST.CDS.3213
   MetaNetX MNXR28773

26. Stearoyl-lipoteichoic acid synthesis n=24 unlinked D-alanine substituted
   24 D-alanine + 24 ATP + Stearoyllipoteichoic acid (n=24), linked, unsubstituted -> 24 AMP + 24 Water + 24 Diphosphate + Stearoyllipoteichoic acid (n=24), linked, D-alanine substituted  (cytoplasm)
   Genes: Lysinibacillus_sphaericus_OT4b49__.RAST.CDS.3213
   MetaNetX MNXR28775

27. Anteisopentadecanoyl-lipoteichoic acid synthesis n=24 unlinked D-alanine substituted
   Anteisopentadecanoyllipoteichoic acid (n=24), linked, unsubstituted + 24 D-alanine + 24 ATP -> Anteisopentadecanoyllipoteichoic acid (n=24), linked, D-alanine substituted + 24 AMP + 24 Water + 24 Diphosphate  (cytoplasm)
   Genes: Lysinibacillus_sphaericus_OT4b49__.RAST.CDS.3213
   MetaNetX MNXR80543

28. Anteisoheptadecanoyl-lipoteichoic acid synthesis n=24 unlinked D-alanine substituted
   Anteisoheptadecanoyllipoteichoic acid (n=24), linked, unsubstituted + 24 D-alanine + 24 ATP -> Anteisoheptadecanoyllipoteichoic acid (n=24), linked, D-alanine substituted + 24 AMP + 24 Water + 24 Diphosphate  (cytoplasm)
   Genes: Lysinibacillus_sphaericus_OT4b49__.RAST.CDS.3213
   MetaNetX MNXR28777

29. Isotetradecanoyl-lipoteichoic acid synthesis n=24 unlinked D-alanine substituted
   24 D-alanine + 24 ATP + Isotetradecanoyllipoteichoic acid (n=24), linked, unsubstituted -> 24 AMP + 24 Water + Isotetradecanoyllipoteichoic acid (n=24), linked, D-alanine substituted + 24 Diphosphate  (cytoplasm)
   Genes: Lysinibacillus_sphaericus_OT4b49__.RAST.CDS.3213
   MetaNetX MNXR28778

30. Isopentadecanoyl-lipoteichoic acid synthesis n=24 unlinked D-alanine substituted
   24 D-alanine + 24 ATP + Isopentadecanoyllipoteichoic acid (n=24), linked, unsubstituted -> 24 AMP + 24 Water + Isopentadecanoyllipoteichoic acid (n=24), linked, D-alanine substituted + 24 Diphosphate  (cytoplasm)
   Genes: Lysinibacillus_sphaericus_OT4b49__.RAST.CDS.3213
   MetaNetX MNXR28779

31. Isohexadecanoyl-lipoteichoic acid synthesis n=24 unlinked D-alanine substituted
   24 D-alanine + 24 ATP + Isohexadecanoyllipoteichoic acid (n=24), linked, unsubstituted -> 24 AMP + 24 Water + Isohexadecanoyllipoteichoic acid (n=24), linked, D-alanine substituted + 24 Diphosphate  (cytoplasm)
   Genes: Lysinibacillus_sphaericus_OT4b49__.RAST.CDS.3213
   MetaNetX MNXR28781

32. Isoheptadecanoyl-lipoteichoic acid synthesis n=24 unlinked D-alanine substituted
   24 D-alanine + 24 ATP + Isoheptadecanoyllipoteichoic acid (n=24), linked, unsubstituted -> 24 AMP + 24 Water + Isoheptadecanoyllipoteichoic acid (n=24), linked, D-alanine substituted + 24 Diphosphate  (cytoplasm)
   Genes: Lysinibacillus_sphaericus_OT4b49__.RAST.CDS.3213
   MetaNetX MNXR28776

33. myristoyl-lipoteichoic acid synthesis (n=24), linked, N-acetylglucosamine substituted, EC 2.7.8.-
   Myristoyllipoteichoic acid (n=24), linked, unsubstituted + 24 UDP-N-acetyl-alpha-D-glucosamine(2-) <-> 24 proton + Myristoyllipoteichoic acid (n=24), linked, N-acetyl-D-glucosamine + 24 UDP  (cytoplasm)
   Genes: Lysinibacillus_sphaericus_OT4b49__.RAST.CDS.15
   MetaNetX MNXR67455

34. palmitoyl-lipoteichoic acid synthesis (n=24), linked, N-acetylglucosamine substituted, EC 2.7.8.-
   Palmitoyllipoteichoic acid (n=24), linked, unsubstituted + 24 UDP-N-acetyl-alpha-D-glucosamine(2-) <-> 24 proton + Palmitoyllipoteichoic acid (n=24), linked, N-acetyl-D-glucosamine + 24 UDP  (cytoplasm)
   Genes: Lysinibacillus_sphaericus_OT4b49__.RAST.CDS.15
   MetaNetX MNXR67454

35. stearoyl-lipoteichoic acid synthesis (n=24), linked, N-acetylglucosamine substituted, EC 2.7.8.-
   Stearoyllipoteichoic acid (n=24), linked, unsubstituted + 24 UDP-N-acetyl-alpha-D-glucosamine(2-) <-> 24 proton + Stearoyllipoteichoic acid (n=24), linked, N-acetyl-D-glucosamine + 24 UDP  (cytoplasm)
   Genes: Lysinibacillus_sphaericus_OT4b49__.RAST.CDS.15
   MetaNetX MNXR67456

36. anteisopentadecanoyl-lipoteichoic acid synthesis (n=24), linked, N-acetylglucosamine substituted, EC 2.7.8.-
   Anteisopentadecanoyllipoteichoic acid (n=24), linked, unsubstituted + 24 UDP-N-acetyl-alpha-D-glucosamine(2-) <-> Anteisopentadecanoyllipoteichoic acid (n=24), linked, N-acetyl-D-glucosamine + 24 proton + 24 UDP  (cytoplasm)
   Genes: Lysinibacillus_sphaericus_OT4b49__.RAST.CDS.15
   MetaNetX MNXR67461

37. anteisoheptadecanoyl-lipoteichoic acid synthesis (n=24), linked, N-acetylglucosamine substituted, EC 2.7.8.-
   Anteisoheptadecanoyllipoteichoic acid (n=24), linked, unsubstituted + 24 UDP-N-acetyl-alpha-D-glucosamine(2-) <-> Anteisoheptadecanoyllipoteichoic acid (n=24), linked, N-acetyl-D-glucosamine + 24 proton + 24 UDP  (cytoplasm)
   Genes: Lysinibacillus_sphaericus_OT4b49__.RAST.CDS.15
   MetaNetX MNXR67458

38. isotetradecanoyl-lipoteichoic acid synthesis (n=24), linked, N-acetylglucosamine substituted, EC 2.7.8.-
   Isotetradecanoyllipoteichoic acid (n=24), linked, unsubstituted + 24 UDP-N-acetyl-alpha-D-glucosamine(2-) <-> 24 proton + Isotetradecanoyllipoteichoic acid (n=24), linked, N-acetyl-D-glucosamine + 24 UDP  (cytoplasm)
   Genes: Lysinibacillus_sphaericus_OT4b49__.RAST.CDS.15
   MetaNetX MNXR67459

39. isopentadecanoyl-lipoteichoic acid synthesis (n=24), linked, N-acetylglucosamine substituted, EC 2.7.8.-
   Isopentadecanoyllipoteichoic acid (n=24), linked, unsubstituted + 24 UDP-N-acetyl-alpha-D-glucosamine(2-) <-> 24 proton + Isopentadecanoyllipoteichoic acid (n=24), linked, N-acetyl-D-glucosamine + 24 UDP  (cytoplasm)
   Genes: Lysinibacillus_sphaericus_OT4b49__.RAST.CDS.15
   MetaNetX MNXR67460

40. isohexadecanoyl-lipoteichoic acid synthesis (n=24), linked, N-acetylglucosamine substituted, EC 2.7.8.-
   Isohexadecanoyllipoteichoic acid (n=24), linked, unsubstituted + 24 UDP-N-acetyl-alpha-D-glucosamine(2-) <-> 24 proton + Isohexadecanoyllipoteichoic acid (n=24), linked, N-acetyl-D-glucosamine + 24 UDP  (cytoplasm)
   Genes: Lysinibacillus_sphaericus_OT4b49__.RAST.CDS.15
   MetaNetX MNXR67462

41. isoheptadecanoyl-lipoteichoic acid synthesis (n=24), linked, N-acetylglucosamine substituted, EC 2.7.8.-
   Isoheptadecanoyllipoteichoic acid (n=24), linked, unsubstituted + 24 UDP-N-acetyl-alpha-D-glucosamine(2-) <-> 24 proton + Isoheptadecanoyllipoteichoic acid (n=24), linked, N-acetyl-D-glucosamine + 24 UDP  (cytoplasm)
   Genes: Lysinibacillus_sphaericus_OT4b49__.RAST.CDS.15
   MetaNetX MNXR67457

42. UDP-N-acetylenolpyruvoylglucosamine reductase, EC 1.1.1.158
   proton + Nicotinamide adenine dinucleotide phosphate - reduced + UDP-N-acetyl-3-O-(1-carboxyvinyl)-D-glucosamine -> Nicotinamide adenine dinucleotide phosphate + UDP-N-acetylmuramate  (cytoplasm)
   Genes: Lysinibacillus_sphaericus_OT4b49__.RAST.CDS.3612
   MetaNetX MNXR55988

43. UDP-N-acetylmuramoyl-L-alanine synthetase, EC 6.3.2.8
   L-alanine + ATP + UDP-N-acetylmuramate -> ADP + proton + hydrogenphosphate + UDP-N-acetylmuramoyl-L-alanine  (cytoplasm)
   Genes: Lysinibacillus_sphaericus_OT4b49__.RAST.CDS.2971
   MetaNetX MNXR55986

44. UDP-N-acetylmuramoyl-L-alanyl-D-glutamate synthetase, EC 6.3.2.9
   ATP + D-Glutamate + UDP-N-acetylmuramoyl-L-alanine -> ADP + proton + hydrogenphosphate + UDP-N-acetylmuramoyl-L-alanyl-D-glutamate  (cytoplasm)
   Genes: Lysinibacillus_sphaericus_OT4b49__.RAST.CDS.301
   MetaNetX MNXR5205

45. UDP-N-acetylmuramoyl-L-alanyl-D-glutamyl-meso-2,6-diaminopimelate synthetase, EC 6.3.2.13
   meso-2,6-Diaminoheptanedioate + ATP + UDP-N-acetylmuramoyl-L-alanyl-D-glutamate -> ADP + proton + hydrogenphosphate + UDP-N-acetylmuramoyl-L-alanyl-D-gamma-glutamyl-meso-2,6-diaminopimelate  (cytoplasm)
   Genes: Lysinibacillus_sphaericus_OT4b49__.RAST.CDS.276
   MetaNetX MNXR5186

46. UDP-N-acetylmuramoyl-L-alanyl-D-glutamyl-meso-2,6-diaminopimeloyl-D-alanyl-D-alanine synthetase, EC 6.3.2.15
   D-Alanyl-D-alanine + ATP + UDP-N-acetylmuramoyl-L-alanyl-D-gamma-glutamyl-meso-2,6-diaminopimelate -> ADP + proton + hydrogenphosphate + UDP-N-acetylmuramoyl-L-alanyl-D-glutamyl-meso-2,6-diaminopimeloyl-D-alanyl-D-alanine  (cytoplasm)
   MetaNetX MNXR5251

47. Undecaprenyl diphosphate synthase, EC 2.5.1.31
   Farnesyl diphosphate + 8 Isopentenyl diphosphate -> 8 Diphosphate + Undecaprenyl diphosphate  (cytoplasm)
   Genes: Lysinibacillus_sphaericus_OT4b49__.RAST.CDS.449
   MetaNetX MNXR55990